Organism: Paenibacillus sacheonensis. Proteins placed by automatic annotation (unreviewed entries).

Sub-pathway: AMP from ADP
Step 1 of 1: adenylate kinase (EC 2.7.4.3). Genes: adk (GT003_30355, A0A7X4YVH1)
  AMP + ATP = 2 ADP [RHEA:12973]

Sub-pathway: AMP from adenine
Step 1 of 1: adenine phosphoribosyltransferase (EC 2.4.2.7). Genes: apt (GT003_02750, A0A7X5BV00)
  AMP + diphosphate = 5-phospho-alpha-D-ribose 1-diphosphate + adenine [RHEA:16609]

Pathway: AMP biosynthesis via salvage pathway (purine metabolism) in Paenibacillus sacheonensis.
